Glutathione metabolism in Sneathiella chungangensis

Class: Sulfur metabolism. Proteins placed by automatic annotation (unreviewed entries).

Member: glutathione gamma-glutamate hydrolase (EC 3.4.19.13); gamma-glutamyltransferase (EC 2.3.2.2). Genes: ggt (GQF03_18370, A0A845MLB5)
  glutathione + H2O = L-cysteinylglycine + L-glutamate [RHEA:28807]
  an N-terminal (5-L-glutamyl)-[peptide] + an alpha-amino acid = 5-L-glutamyl amino acid + an N-terminal L-alpha-aminoacyl-[peptide] [RHEA:23904]
  an S-substituted glutathione + H2O = an S-substituted L-cysteinylglycine + L-glutamate [RHEA:59468]
Member: glutathione gamma-glutamate hydrolase (EC 3.4.19.13); gamma-glutamyltransferase (EC 2.3.2.2). Genes: ggt (GQF03_14815, A0A845MI11)
  glutathione + H2O = L-cysteinylglycine + L-glutamate [RHEA:28807]
  an S-substituted glutathione + H2O = an S-substituted L-cysteinylglycine + L-glutamate [RHEA:59468]
  an N-terminal (5-L-glutamyl)-[peptide] + an alpha-amino acid = 5-L-glutamyl amino acid + an N-terminal L-alpha-aminoacyl-[peptide] [RHEA:23904]
